A KEGG organism pathway
Organism: Entamoeba histolytica (Eukaryotes > Protists > Amoebozoa > Entamoeba)
Projected from a reference pathway through KEGG orthologs, so not all of it need apply to this organism.

Genes
253.t00006 (EHI_021570): serine acetyltransferase 1 [K00640; EC 2.3.1.30]
13.t00033 (EHI_153430): serine acetyltransferase 1 [K00640; EC 2.3.1.30]

This pathway is Exopolysaccharide biosynthesis - Entamoeba histolytica.
KEGG pathway ehi00543
Class: Metabolism > Glycan biosynthesis and metabolism
